One subsystem of AGORA2 Alistipes shahii ERR2221103, a genome-scale metabolic model of Alistipes shahii ERR2221103, version 2.01: 4 reactions and 3 genes.

reaction | equation | compartment | EC | gene rule | PMID
Myo-Inositol 1-Phosphatase | Water + 1D-myo-inositol 1-phosphate(2-) -> myo-inositol + hydrogenphosphate | cytosol | 3.1.3.25 | ERR2221103.contigs.RAST.CDS.2820 | -
inositol 2 dehydrogenase | myo-inositol + Nicotinamide adenine dinucleotide -> 2-Inosose + proton + Nicotinamide adenine dinucleotide - reduced | cytosol | 1.1.1.18 | ERR2221103.contigs.RAST.CDS.371 or ERR2221103.contigs.RAST.CDS.369 | -
Myo-Inositol 3-Phosphatase | Water + 1D-myo-inositol 3-phosphate(2-) -> myo-inositol + hydrogenphosphate | cytosol | 3.1.3.25 | ERR2221103.contigs.RAST.CDS.2820 | -
Myo-Inositol 4-Phosphatase | Water + 1D-myo-inositol 4-phosphate(2-) -> myo-inositol + hydrogenphosphate | cytosol | 3.1.3.25 | ERR2221103.contigs.RAST.CDS.2820 | -

Subsystem: Inositol phosphate metabolism